Organism: Utricularia gibba
Source: MapMan bin assignment (PLAZA 5.0)

Threonine reactive imine intermediate deaminase (2):
unitig_22.g6623, unitig_8.g3276

Acetolactate synthase complex (3):
unitig_8.g3617, unitig_22.g5839, unitig_26.g9287

Reductoisomerase (1):
unitig_62.g23144

Dehydratase (1):
unitig_899.g15534

Aminotransferase (3):
unitig_736.g22612, unitig_748.g8381, unitig_899.g14593

MapMan bin: Amino acid metabolism > biosynthesis > aspartate family > aspartate-derived amino acids > isoleucine
Identifier: 4.1.2.2.8
Parent bin: Amino acid metabolism > biosynthesis > aspartate family > aspartate-derived amino acids
Child terms with annotated genes: Amino acid metabolism > biosynthesis > aspartate family > aspartate-derived amino acids > isoleucine > threonine reactive imine intermediate deaminase (RidA) (2); Amino acid metabolism > biosynthesis > aspartate family > aspartate-derived amino acids > isoleucine > acetolactate synthase complex (3); Amino acid metabolism > biosynthesis > aspartate family > aspartate-derived amino acids > isoleucine > ketol-acid reductoisomerase (1); Amino acid metabolism > biosynthesis > aspartate family > aspartate-derived amino acids > isoleucine > dihydroxy-acid dehydratase (1); Amino acid metabolism > biosynthesis > aspartate family > aspartate-derived amino acids > isoleucine > valine/leucine/isoleucine aminotransferase (3)
